A KEGG organism pathway
Organism: Kolteria novifilia (Prokaryotes > Bacteria > Planctomycetota > Kolteria)
The steps and any description are KEGG's general ones. This genome's genes are matched to them by orthology.
Only part of this genome's gene assignments is listed here.

## Reaction sequence 1 (genes listed for only part of it)
(1) Pyruvate => (R)-2-Methylmalate. Reaction R07399.
(2) (R)-2-Methylmalate <=> 2-Methylmaleate. (R)-2-Methylmalate <=> 2-Methylmaleate + H2O (R03896, EC 4.2.1.35). Catalysed by 3-isopropylmalate/(R)-2-methylmalate dehydratase large subunit: leuC (Pan216_09070); 3-isopropylmalate/(R)-2-methylmalate dehydratase small subunit: leuD1 (Pan216_09060).
(3) 2-Methylmaleate <=> D-erythro-3-Methylmalate. 2-Methylmaleate + H2O <=> D-erythro-3-Methylmalate (R03898, EC 4.2.1.35). Catalysed by 3-isopropylmalate/(R)-2-methylmalate dehydratase large subunit: leuC; 3-isopropylmalate/(R)-2-methylmalate dehydratase small subunit: leuD1.
(4) D-erythro-3-Methylmalate <=> 2-Oxobutanoate. 2-Oxobutanoate + CO2 + NADH + H+ <=> D-erythro-3-Methylmalate + NAD+ (R00994, EC 1.1.1.85). Catalysed by 3-isopropylmalate dehydrogenase: dmlA (Pan216_52680).

## Further reactions
* Pyruvate => (S)-2-Acetolactate. (S)-2-Acetolactate + CO2 <=> 2 Pyruvate (R00226, EC 2.2.1.6). Catalysed by acetolactate synthase I/III small subunit: ilvH (Pan216_36230).
* (S)-2-Acetolactate => (R)-Acetoin. (S)-2-Acetolactate <=> (R)-Acetoin + CO2 (R02948, EC 4.1.1.5). Catalysed by acetolactate decarboxylase: alsD (Pan216_17760).
* Itaconate <=> Itaconyl-CoA. ATP + Itaconate + CoA <=> ADP + Orthophosphate + Itaconyl-CoA (R02404, EC 6.2.1.5). Catalysed by succinyl-CoA synthetase alpha subunit: sucD_1 (Pan216_25030); succinyl-CoA synthetase beta subunit: sucC (Pan216_25020).

This pathway is C5-Branched dibasic acid metabolism - Kolteria novifilia.
KEGG pathway knv00660
Class: Metabolism > Carbohydrate metabolism
